Citrate cycle (TCA cycle) - Cellulophaga algicola
KEGG pathway cao00020
Organism: Cellulophaga algicola (Prokaryotes > Bacteria > Bacteroidota > Cellulophaga)
Derived from the reference map by orthology, which does not show that the pathway is active here.
Class: Metabolism > Carbohydrate metabolism

The citrate cycle (TCA cycle, Krebs cycle) is an important aerobic pathway for the final steps of the oxidation of carbohydrates and fatty acids. The cycle starts with acetyl-CoA, the activated form of acetate, derived from glycolysis and pyruvate oxidation for carbohydrates and from beta oxidation of fatty acids. The two-carbon acetyl group in acetyl-CoA is transferred to the four-carbon compound of oxaloacetate to form the six-carbon compound of citrate. In a series of reactions two carbons in citrate are oxidized to CO2 and the reaction pathway supplies NADH for use in the oxidative phosphorylation and other metabolic processes. The pathway also supplies important precursor metabolites including 2-oxoglutarate. At the end of the cycle the remaining four-carbon part is transformed back to oxaloacetate. According to the genome sequence data, many organisms seem to lack genes for the full cycle, but contain genes for specific segments.

Citrate cycle (TCA cycle, Krebs cycle) (module M00009, complete in this genome)
1) Acetyl-CoA + Oxaloacetate <=> Citrate. Citrate + CoA <=> Acetyl-CoA + H2O + Oxaloacetate (R00351, EC 2.3.3.1). Catalysed by citrate synthase: Celal_0595.
2) Citrate <=> Isocitrate. Citrate <=> cis-Aconitate + H2O (R01325, EC 4.2.1.3). Catalysed by aconitate hydratase: Celal_2442; aconitate hydratase 2 / 2-methylisocitrate dehydratase: Celal_2440. Then: Isocitrate <=> cis-Aconitate + H2O (R01900, EC 4.2.1.3). Catalysed by aconitate hydratase: Celal_2442; aconitate hydratase 2 / 2-methylisocitrate dehydratase: Celal_2440. Alternatively: Citrate <=> Isocitrate (R01324, EC 4.2.1.3). Catalysed by aconitate hydratase: Celal_2442; aconitate hydratase 2 / 2-methylisocitrate dehydratase: Celal_2440.
3) Isocitrate => 2-Oxoglutarate. Isocitrate + NADP+ <=> Oxalosuccinate + NADPH + H+ (R01899, EC 1.1.1.42). Catalysed by isocitrate dehydrogenase: Celal_0013, Celal_3005. Then: Oxalosuccinate <=> 2-Oxoglutarate + CO2 (R00268, EC 1.1.1.42). Catalysed by isocitrate dehydrogenase: Celal_0013, Celal_3005. Alternatively: Isocitrate + NADP+ <=> 2-Oxoglutarate + CO2 + NADPH + H+ (R00267, EC 1.1.1.42). Catalysed by isocitrate dehydrogenase: Celal_0013, Celal_3005.
4) 2-Oxoglutarate + Enzyme N6-(lipoyl)lysine => [Dihydrolipoyllysine-residue succinyltransferase] S-succinyldihydrolipoyllysine. 2-Oxoglutarate + Thiamin diphosphate <=> 3-Carboxy-1-hydroxypropyl-ThPP + CO2 (R00621, EC 1.2.4.2). Catalysed by 2-oxoglutarate dehydrogenase E1 component: Celal_2026. Then: 3-Carboxy-1-hydroxypropyl-ThPP + Enzyme N6-(lipoyl)lysine <=> [Dihydrolipoyllysine-residue succinyltransferase] S-succinyldihydrolipoyllysine + Thiamin diphosphate (R03316, EC 1.2.4.2). Catalysed by 2-oxoglutarate dehydrogenase E1 component: Celal_2026. Alternatively: 2-Oxoglutarate + Enzyme N6-(lipoyl)lysine <=> [Dihydrolipoyllysine-residue succinyltransferase] S-succinyldihydrolipoyllysine + CO2 (R01700, EC 1.2.4.2). Catalysed by 2-oxoglutarate dehydrogenase E1 component: Celal_2026.
5) [Dihydrolipoyllysine-residue succinyltransferase] S-succinyldihydrolipoyllysine <=> Succinyl-CoA + Enzyme N6-(dihydrolipoyl)lysine. Succinyl-CoA + Enzyme N6-(dihydrolipoyl)lysine <=> CoA + [Dihydrolipoyllysine-residue succinyltransferase] S-succinyldihydrolipoyllysine (R02570, EC 2.3.1.61). Catalysed by 2-oxoglutarate dehydrogenase E2 component (dihydrolipoamide succinyltransferase): Celal_2027, Celal_2421.
6) Enzyme N6-(dihydrolipoyl)lysine <=> Enzyme N6-(lipoyl)lysine. Enzyme N6-(dihydrolipoyl)lysine + NAD+ <=> Enzyme N6-(lipoyl)lysine + NADH + H+ (R07618, EC 1.8.1.4). Catalysed by dihydrolipoyl dehydrogenase: Celal_2871, Celal_3632.
7) Succinyl-CoA <=> Succinate. ATP + Succinate + CoA <=> ADP + Orthophosphate + Succinyl-CoA (R00405, EC 6.2.1.5). Catalysed by succinyl-CoA synthetase alpha subunit: Celal_4163; succinyl-CoA synthetase beta subunit: Celal_0332.
8) Succinate <=> Fumarate. Quinone + Succinate <=> Hydroquinone + Fumarate (R02164, EC 1.3.5.1). Catalysed by succinate dehydrogenase flavoprotein subunit: Celal_1598; succinate dehydrogenase iron-sulfur subunit: Celal_1597; succinate dehydrogenase cytochrome b subunit: Celal_1599.
9) Fumarate <=> (S)-Malate. (S)-Malate <=> Fumarate + H2O (R01082, EC 4.2.1.2). Catalysed by fumarate hydratase, class II: Celal_3422.
10) (S)-Malate => Oxaloacetate. (S)-Malate + NAD+ <=> Oxaloacetate + NADH + H+ (R00342, EC 1.1.1.37). Catalysed by malate dehydrogenase: Celal_0509. Alternatively: (S)-Malate + Quinone <=> Oxaloacetate + Hydroquinone (R00361, EC 1.1.5.4). Catalysed by malate dehydrogenase (quinone): Celal_0519.

Pyruvate oxidation, pyruvate => acetyl-CoA (module M00307, complete in this genome)
1) Pyruvate + Thiamin diphosphate => 2-(alpha-Hydroxyethyl)thiamine diphosphate. Pyruvate + Thiamin diphosphate <=> 2-(alpha-Hydroxyethyl)thiamine diphosphate + CO2 (R00014, EC 1.2.4.1). Catalysed by pyruvate dehydrogenase E1 component subunit alpha: Celal_0748; pyruvate dehydrogenase E1 component subunit beta: Celal_2152.
2) 2-(alpha-Hydroxyethyl)thiamine diphosphate + Enzyme N6-(lipoyl)lysine <=> [Dihydrolipoyllysine-residue acetyltransferase] S-acetyldihydrolipoyllysine + Thiamin diphosphate (R03270, EC 1.2.4.1). Catalysed by pyruvate dehydrogenase E1 component subunit alpha: Celal_0748; pyruvate dehydrogenase E1 component subunit beta: Celal_2152.
3) [Dihydrolipoyllysine-residue acetyltransferase] S-acetyldihydrolipoyllysine <=> Acetyl-CoA + Enzyme N6-(dihydrolipoyl)lysine. Acetyl-CoA + Enzyme N6-(dihydrolipoyl)lysine <=> CoA + [Dihydrolipoyllysine-residue acetyltransferase] S-acetyldihydrolipoyllysine (R02569, EC 2.3.1.12). Catalysed by pyruvate dehydrogenase E2 component (dihydrolipoyllysine-residue acetyltransferase): Celal_0747.
- Alternative to steps 1-3: Pyruvate => Acetyl-CoA. Pyruvate + CoA + NAD+ <=> Acetyl-CoA + CO2 + NADH + H+ (R00209, EC 1.2.1.104). Catalysed by pyruvate dehydrogenase E1 component subunit alpha: Celal_0748; pyruvate dehydrogenase E1 component subunit beta: Celal_2152; dihydrolipoyl dehydrogenase: Celal_2871, Celal_3632; pyruvate dehydrogenase E2 component (dihydrolipoyllysine-residue acetyltransferase): Celal_0747.
4) Enzyme N6-(dihydrolipoyl)lysine <=> Enzyme N6-(lipoyl)lysine. Reaction R07618 (Celal_2871, Celal_3632), as in step 6 of module M00009.

Further reactions
- Oxaloacetate => Phosphoenolpyruvate. ATP + Oxaloacetate <=> ADP + Phosphoenolpyruvate + CO2 (R00341, EC 4.1.1.49). Catalysed by phosphoenolpyruvate carboxykinase (ATP): Celal_1029.
- Pyruvate => Oxaloacetate. ATP + Pyruvate + HCO3- <=> ADP + Orthophosphate + Oxaloacetate (R00344, EC 6.4.1.1). Catalysed by pyruvate carboxylase: Celal_2340.

Compounds on the reference map, across all species
Pyruvate; Acetyl-CoA; 2-Oxoglutarate; Oxaloacetate; Succinate; Thiamin diphosphate; Phosphoenolpyruvate; Succinyl-CoA; Fumarate; (S)-Malate; Citrate; Isocitrate; cis-Aconitate; 2-(alpha-Hydroxyethyl)thiamine diphosphate; Oxalosuccinate; 3-Carboxy-1-hydroxypropyl-ThPP; Enzyme N6-(lipoyl)lysine; Enzyme N6-(dihydrolipoyl)lysine; [Dihydrolipoyllysine-residue succinyltransferase] S-succinyldihydrolipoyllysine; [Dihydrolipoyllysine-residue acetyltransferase] S-acetyldihydrolipoyllysine

Modules complete in this genome
- Citrate cycle, first carbon oxidation, oxaloacetate => 2-oxoglutarate (M00010)
- Citrate cycle, second carbon oxidation, 2-oxoglutarate => oxaloacetate (M00011)
- Gluconeogenesis, oxaloacetate => fructose-6P (M00003)
- Citrate cycle (TCA cycle, Krebs cycle) (M00009)
- Pyruvate oxidation, pyruvate => acetyl-CoA (M00307)

Related pathways
- Glycolysis / Gluconeogenesis; Ascorbate and aldarate metabolism; Fatty acid biosynthesis; Fatty acid degradation; Oxidative phosphorylation; Arginine biosynthesis; Alanine, aspartate and glutamate metabolism; Valine, leucine and isoleucine degradation; Tyrosine metabolism; D-Amino acid metabolism; Glyoxylate and dicarboxylate metabolism
